MapMan bin: Protein biosynthesis > translation initiation > Pre-Initiation Complex (PIC) module > eIF1 PIC assembly factor activity > assembly factor (eIF1)
Species: Acer truncatum
Database: MapMan bin assignment (PLAZA 5.0)
Identifier: 17.4.1.1.1
Parent bin: Protein biosynthesis > translation initiation > Pre-Initiation Complex (PIC) module > eIF1 PIC assembly factor activity

Genes assigned to this bin (3):
- Atru.chr2.3416
- Atru.chr6.3159
- Atru.chr2.3226
